MapMan bin: Protein modification > acetylation > NatC N-terminal acetylase complex > catalytic component NAA30
Species: Chara braunii
Database: MapMan bin assignment (PLAZA 5.0)
Identifier: 18.2.3.1
Parent bin: Protein modification > acetylation > NatC N-terminal acetylase complex

Genes assigned to this bin (1):
- CBR_g48357
